A KEGG organism pathway
Organism: Mycobacterium xenopi (Prokaryotes > Bacteria > Actinomycetota > Mycobacterium)
The steps and any description are KEGG's general ones. This genome's genes are matched to them by orthology.

## Interactions and regulation (reference wiring, genes placed by orthology)
* Key: -> activation, -| inhibition, => induced expression, =| repressed expression, --- binding, -+- dissociation, ..> indirect effect, -/- lost interaction, ... state change.
* Sulfate/Thiosulfate is linked to the complex of cysA + cysW + cysT (relation type not given)
* Orthophosphate is linked to the complex of pstB + pstA/pstA1 + pstC/pstC2 + pstS group (pstS, pstS2_1, pstS2_2, MYXE_10160 [pstS], MYXE_10190 [pstS]) (relation type not given)
* Lipopolysaccharide is linked to the complex of MYXE_02710 [wzt]/MYXE_33200 [wzt] + rfbD (relation type not given)
* Molybdate is linked to the complex of MYXE_25560 [modC]/MYXE_25570 [modC] + modB + modA (relation type not given)
* Maltose/Maltodextrin is linked to sugC/MYXE_23890 [msmX] (relation type not given)
* Betaine/Choline/L-Proline is linked to the complex of proV + proW/MYXE_03030 [opuBD] + proX (relation type not given)
* Galactose oligosaccharide/Cyclomaltodextrin/Maltodextrin is linked to sugC/MYXE_23890 [msmX] (relation type not given)
* L-Valine/L-Leucine/L-Isoleucine is linked to MYXE_35910 [livK] (relation type not given)
* Melibiose/Raffinose/Isomaltotriose is linked to sugC/MYXE_23890 [msmX] (relation type not given)
* Mannitol/D-Sorbitol is linked to sugC/MYXE_23890 [msmX] (relation type not given)
* Sucrose/Maltose/alpha,alpha-Trehalose is linked to sugC/MYXE_23890 [msmX] (relation type not given)
* Oligopeptide is linked to the complex of dppD + dppC + dppB + dppA (relation type not given)
* alpha,alpha-Trehalose/Maltose is linked to the complex of sugB + MYXE_15550 [thuF] + MYXE_15540 [thuE] (relation type not given)
* Glutathione is linked to the complex of MYXE_15950 [gsiA] + oppC + MYXE_15970 [gsiC] + MYXE_15940 [gsiB] (relation type not given)
* Cellobiose is linked to sugC/MYXE_23890 [msmX] (relation type not given)
* alpha-1,5-L-Arabinobiose/alpha-1,5-L-Arabinotriose/alpha-1,5-L-Arabinotetraose is linked to sugC/MYXE_23890 [msmX] (relation type not given)
* Chitobiose is linked to sugC/MYXE_23890 [msmX] (relation type not given)
* Phospholipid is linked to the complex of mkl_1/mkl_2 + yrbE4B group (yrbE4B, yrbE2A, yrbE1B, yrbE1A, MYXE_06440 [mlaE], MYXE_07870 [mlaE], MYXE_07880 [mlaE], MYXE_10320 [mlaE], MYXE_10330 [mlaE], MYXE_11120 [mlaE], MYXE_11130 [mlaE], MYXE_42760 [mlaE]) + mce4A group (mce4A, mce4B, mce4C, lprM, mce2A, mce2B, mce2C, mce2D, lprL, mce2F, mce1F, lprK, mce1D, mce1C, mce1B, mce1A, MYXE_06490 [mlaD], MYXE_06500 [mlaD], MYXE_07890 [mlaD], MYXE_07910 [mlaD], MYXE_07920 [mlaD], MYXE_07940 [mlaD], MYXE_07960 [mlaD], MYXE_10350 [mlaD], MYXE_10360 [mlaD], MYXE_10370 [mlaD], MYXE_10380 [mlaD], MYXE_10390 [mlaD], MYXE_11140 [mlaD], MYXE_11150 [mlaD], MYXE_11160 [mlaD], MYXE_11170 [mlaD], MYXE_11180 [mlaD], MYXE_11190 [mlaD], MYXE_11200 [mlaD], MYXE_10340 [mlaD]) (relation type not given)
* D-Glucose/D-Mannose is linked to sugC/MYXE_23890 [msmX] (relation type not given)
* Biotin is linked to MYXE_19870 [ecfT] (relation type not given)

## Genes
* subI (MYXE_18620): sulfate ABC transporter substrate-binding protein [K23163]
* cysT (MYXE_18630): sulfate ABC transporter permease subunit CysT [K02046]
* cysW (MYXE_18640): sulfate ABC transporter permease CysW [K02047]
* cysA (MYXE_18650): sulfate/thiosulfate import ATP-binding protein CysA [K02045; EC 7.3.2.3]
* modA (MYXE_25590): molybdate-binding protein [K02020]
* modB (MYXE_25580): molybdenum transport system permease protein ModB [K02018]
* MYXE_25560: hypothetical protein [K02017; EC 7.3.2.5]
* MYXE_25570: hypothetical protein [K02017; EC 7.3.2.5]
* proX (MYXE_03000): glycine/betaine ABC transporter substrate-binding protein [K05845]
* proW (MYXE_03020): ABC transporter permease [K05846]
* MYXE_03030: ABC transporter permease [K05846]
* proV (MYXE_03010): proline/glycine betaine ABC transporter ATP-binding protein [K05847; EC 7.6.2.9]
* sugC (MYXE_15570): trehalose import ATP-binding protein SugC [K10112; EC 7.5.2.-]
* MYXE_23890: sugar ABC transporter ATP-binding protein [K10112; EC 7.5.2.-]
* MYXE_15540: ABC transporter substrate-binding protein [K10236]
* MYXE_15550: ABC transporter permease [K10237]
* sugB (MYXE_15560): trehalose ABC transporter permease [K10238]
* mce4A (MYXE_06460): Mce family protein Mce4A [K02067]
* mce4B (MYXE_06470): Mce family protein Mce4B [K02067]
* mce4C (MYXE_06480): Mce family protein Mce4C [K02067]
* MYXE_06490: hypothetical protein [K02067]
* MYXE_06500: hypothetical protein [K02067]
* MYXE_07890: virulence factor [K02067]
* MYXE_07910: hypothetical protein [K02067]
* MYXE_07920: hypothetical protein [K02067]
* MYXE_07940: hypothetical protein [K02067]
* lprM (MYXE_07950): hypothetical protein [K02067]
* MYXE_07960: mammalian cell entry protein [K02067]
* MYXE_10350: putative Mce family protein [K02067]
* MYXE_10360: hypothetical protein [K02067]
* MYXE_10370: hypothetical protein [K02067]
* MYXE_10380: putative Mce family protein [K02067]
* MYXE_10390: hypothetical protein [K02067]
* MYXE_11140: hypothetical protein [K02067]
* MYXE_11150: hypothetical protein [K02067]
* MYXE_11160: mammalian cell entry protein [K02067]
* MYXE_11170: mammalian cell entry protein [K02067]
* MYXE_11180: mammalian cell entry protein [K02067]
* MYXE_11190: virulence factor Mce [K02067]
* MYXE_11200: virulence factor Mce [K02067]
* mce2A (MYXE_42770): Mce family protein Mce2A [K02067]
* mce2B (MYXE_42780): mammalian cell entry protein [K02067]
* mce2C (MYXE_42790): Mce family protein Mce2C [K02067]
* mce2D (MYXE_42800): Mce family protein Mce2D [K02067]
* lprL (MYXE_42810): hypothetical protein [K02067]
* mce2F (MYXE_42820): Mce family protein Mce2F [K02067]
* mce1F (MYXE_47170): mammalian cell entry protein [K02067]
* lprK (MYXE_47180): mammalian cell entry protein [K02067]
* mce1D (MYXE_47190): Mce family protein Mce1D [K02067]
* mce1C (MYXE_47200): Mce family protein Mce1C [K02067]
* mce1B (MYXE_47210): Mce family protein Mce1B [K02067]
* mce1A (MYXE_47220): MCE-family protein MCE1A [K02067]
* MYXE_10340: hypothetical protein [K02067]
* MYXE_06440: ABC transporter permease [K02066]
* yrbE4B (MYXE_06450): ABC transporter permease [K02066]
* MYXE_07870: ABC transporter permease [K02066]
* MYXE_07880: ABC transporter permease [K02066]
* MYXE_10320: putative YrbE family protein [K02066]
* MYXE_10330: putative YrbE family protein [K02066]
* MYXE_11120: ABC transporter permease [K02066]
* MYXE_11130: ABC transporter permease [K02066]
* yrbE2A (MYXE_42750): hypothetical protein [K02066]
* MYXE_42760: hypothetical protein [K02066]
* yrbE1B (MYXE_47230): membrane protein [K02066]
* yrbE1A (MYXE_47240): membrane protein [K02066]
* mkl_1 (MYXE_33170): putative ribonucleotide transport ATP-binding protein mkl [K02065]
* mkl_2 (MYXE_40230): putative ribonucleotide transport ATP-binding protein mkl [K02065]
* pstS (MYXE_07500): phosphate-binding protein PstS [K02040]
* pstS2_1 (MYXE_10110): phosphate-binding protein PstS [K02040]
* MYXE_10160: hypothetical protein [K02040]
* MYXE_10190: hypothetical protein [K02040]
* pstS2_2 (MYXE_37710): phosphate-binding protein PstS 3 [K02040]
* pstC (MYXE_07510): phosphate transport system permease protein [K02037]
* pstC2 (MYXE_10150): phosphate transport system permease protein PstC 2 [K02037]
* pstA (MYXE_07520): phosphate transport system permease protein PstA [K02038]
* pstA1 (MYXE_10140): phosphate transport system permease protein PstA 1 [K02038]
* pstB (MYXE_07530): phosphate import ATP-binding protein PstB [K02036; EC 7.3.2.1]
* MYXE_35910: hypothetical protein [K01999]
* dppA (MYXE_04140): peptide ABC transporter substrate-binding protein [K15580]
* dppB (MYXE_04150): peptide ABC transporter [K15581]
* dppC (MYXE_04160): peptide ABC transporter permease [K15582]
* dppD (MYXE_04170): peptide ABC transporter ATP-binding protein [K10823, K15583]
* MYXE_15940: hypothetical protein [K13889]
* MYXE_15970: peptide ABC transporter permease [K13890]
* oppC (MYXE_15960): ABC transporter permease [K13891]
* MYXE_15950: putative ABC transporter ATP-binding protein [K13892]
* MYXE_19870: hypothetical protein [K16785]
* rfbD (MYXE_02690): sugar ABC transporter permease [K09690]
* MYXE_02710: ABC transporter ATP-binding protein [K09691; EC 7.5.2.14]
* MYXE_33200: ABC transporter ATP-binding protein [K09691; EC 7.5.2.14]
* ftsX (MYXE_35200): cell division protein FtsX [K09811]
* ftsE (MYXE_35210): cell division ATP-binding protein FtsE [K09812]
* MYXE_15880: putative ABC transporter ATP-binding protein [K18887]
* cydC (MYXE_27430): thiol reductant ABC exporter subunit CydC [K16012]
* cydD (MYXE_27420): thiol reductant ABC exporter subunit CydD [K16013]
* bacA (MYXE_25890): vitamin B12 transport ATP-binding protein BacA [K02471]

This pathway is ABC transporters - Mycobacterium xenopi.
KEGG pathway mxe02010
Class: Environmental Information Processing > Membrane transport
